# Alanine, aspartate and glutamate metabolism - Cellulomonas wangleii
KEGG pathway cwan00250
Organism: Cellulomonas wangleii (Prokaryotes > Bacteria > Actinomycetota > Cellulomonas)
Derived from the reference map by orthology, which does not show that the pathway is active here.
Class: Metabolism > Amino acid metabolism

GABA (gamma-Aminobutyrate) shunt (module M00027, partly present):
1) L-Glutamate => 4-Aminobutanoate. L-Glutamate <=> 4-Aminobutanoate + CO2 (R00261, EC 4.1.1.15). Catalysed by glutamate decarboxylase: KG103_14940, KG103_14955.
2) 4-Aminobutanoate <=> Succinate semialdehyde. Reaction R01648 or R10178. No gene is listed for this step.
3) Succinate semialdehyde => Succinate. Succinate semialdehyde + NAD+ + H2O <=> Succinate + NADH + H+ (R00713, EC 1.2.1.16). Catalysed by succinate-semialdehyde dehydrogenase / glutarate-semialdehyde dehydrogenase: KG103_07685, KG103_12975. Alternatively: Succinate semialdehyde + NADP+ + H2O <=> Succinate + NADPH + H+ (R00714, EC 1.2.1.16, 1.2.1.79). Catalysed by succinate-semialdehyde dehydrogenase / glutarate-semialdehyde dehydrogenase: KG103_07685, KG103_12975.

Further reactions:
* L-Glutamate <=> Ammonia + 2-Oxoglutarate. L-Glutamate + NAD+ + H2O <=> 2-Oxoglutarate + Ammonia + NADH + H+ (R00243, EC 1.4.1.3). Catalysed by glutamate dehydrogenase (NAD(P)+): KG103_12115.
* L-Glutamate <=> Ammonia + 2-Oxoglutarate. L-Glutamate + NADP+ + H2O <=> 2-Oxoglutarate + Ammonia + NADPH + H+ (R00248, EC 1.4.1.13, 1.4.1.3, 1.4.1.4). Catalysed by glutamate dehydrogenase (NAD(P)+): KG103_12115; glutamate dehydrogenase (NADP+): gdhA (KG103_14875); glutamate synthase (NADPH) large chain: gltB (KG103_10070); glutamate synthase (NADPH) small chain: KG103_10065.
* L-Glutamine + 2-Oxoglutarate => L-Glutamate. 2 L-Glutamate + NADP+ <=> L-Glutamine + 2-Oxoglutarate + NADPH + H+ (R00114, EC 1.4.1.13). Catalysed by glutamate synthase (NADPH) large chain: gltB; glutamate synthase (NADPH) small chain: KG103_10065.
* L-Glutamate => L-Glutamine. ATP + L-Glutamate + Ammonia <=> ADP + Orthophosphate + L-Glutamine (R00253, EC 6.3.1.2). Catalysed by glutamine synthetase: glnA (KG103_10830), KG103_10855.
* L-Glutamine => Ammonia + L-Glutamate. L-Glutamine + H2O <=> L-Glutamate + Ammonia (R00256, EC 3.5.1.2, 6.3.5.5). Catalysed by carbamoyl-phosphate synthase large subunit: carB (KG103_09380); carbamoyl-phosphate synthase small subunit: carA (KG103_09375); phosphoribosylformylglycinamidine synthase subunit PurQ / glutaminase: purQ (KG103_15070).
* L-Glutamine => Carbamoyl phosphate. 2 ATP + L-Glutamine + HCO3- + H2O <=> 2 ADP + Orthophosphate + L-Glutamate + Carbamoyl phosphate (R00575, EC 6.3.5.5). Catalysed by carbamoyl-phosphate synthase large subunit: carB; carbamoyl-phosphate synthase small subunit: carA.
* L-Glutamine => D-Glucosamine 6-phosphate. L-Glutamine + D-Fructose 6-phosphate <=> L-Glutamate + D-Glucosamine 6-phosphate (R00768, EC 2.6.1.16). Catalysed by glutamine---fructose-6-phosphate transaminase (isomerizing): glmS (KG103_13155).
* L-Glutamine => 5-Phosphoribosylamine. 5-Phosphoribosylamine + Diphosphate + L-Glutamate <=> L-Glutamine + 5-Phospho-alpha-D-ribose 1-diphosphate + H2O (R01072, EC 2.4.2.14). Catalysed by amidophosphoribosyltransferase: KG103_14840.
* (S)-1-Pyrroline-5-carboxylate <=> L-Glutamate. (S)-1-Pyrroline-5-carboxylate + NAD+ + 2 H2O <=> L-Glutamate + NADH + H+ (R00707, EC 1.2.1.88). Catalysed by RHH-type transcriptional regulator, proline utilization regulon repressor / proline dehydrogenase / delta 1-pyrroline-5-carboxylate dehydrogenase: KG103_12345.
* (S)-1-Pyrroline-5-carboxylate <=> L-Glutamate. (S)-1-Pyrroline-5-carboxylate + NADP+ + 2 H2O <=> L-Glutamate + NADPH + H+ (R00708, EC 1.2.1.88). Catalysed by RHH-type transcriptional regulator, proline utilization regulon repressor / proline dehydrogenase / delta 1-pyrroline-5-carboxylate dehydrogenase: KG103_12345.
* L-Alanine <=> Pyruvate. L-Alanine + 2-Oxoglutarate <=> Pyruvate + L-Glutamate (R00258, EC 2.6.1.2). Catalysed by alanine-synthesizing transaminase: KG103_03780.
* Pyruvate => L-Alanine. L-Alanine + NAD+ + H2O <=> Pyruvate + Ammonia + NADH + H+ (R00396, EC 1.4.1.1). Catalysed by alanine dehydrogenase: ald (KG103_10300).
* L-Aspartate <=> Oxaloacetate. L-Aspartate + 2-Oxoglutarate <=> Oxaloacetate + L-Glutamate (R00355, EC 2.6.1.1). Catalysed by aspartate aminotransferase: KG103_13515.
* L-Aspartate => Oxaloacetate. L-Aspartate + H2O + Oxygen <=> Oxaloacetate + Ammonia + Hydrogen peroxide (R00357, EC 1.4.3.16). Catalysed by L-aspartate oxidase: KG103_03300.
* L-Aspartate <=> D-Aspartate (R00491, EC 5.1.1.13). Catalysed by aspartate racemase: KG103_08725.
* L-Aspartate => N6-(1,2-Dicarboxyethyl)-AMP. GTP + IMP + L-Aspartate <=> GDP + Orthophosphate + N6-(1,2-Dicarboxyethyl)-AMP (R01135, EC 6.3.4.4). Catalysed by adenylosuccinate synthase: KG103_15105.
* N6-(1,2-Dicarboxyethyl)-AMP => Fumarate. N6-(1,2-Dicarboxyethyl)-AMP <=> Fumarate + AMP (R01083, EC 4.3.2.2). Catalysed by adenylosuccinate lyase: purB (KG103_17630).
* L-Aspartate => N-Carbamoyl-L-aspartate. Carbamoyl phosphate + L-Aspartate <=> Orthophosphate + N-Carbamoyl-L-aspartate (R01397, EC 2.1.3.2). Catalysed by aspartate carbamoyltransferase catalytic subunit: KG103_09360.
* L-Aspartate => N-(L-Arginino)succinate. ATP + L-Citrulline + L-Aspartate <=> AMP + Diphosphate + N-(L-Arginino)succinate (R01954, EC 6.3.4.5). Catalysed by argininosuccinate synthase: KG103_08280.
* N-(L-Arginino)succinate => Fumarate. N-(L-Arginino)succinate <=> Fumarate + L-Arginine (R01086, EC 4.3.2.1). Catalysed by argininosuccinate lyase: argH (KG103_08285).

Compounds on the reference map, across all species:
Ammonia; Pyruvate; L-Glutamate; 2-Oxoglutarate; Oxaloacetate; L-Alanine; Succinate; L-Aspartate; L-Glutamine; Fumarate; L-Asparagine; Citrate; Carbamoyl phosphate; Succinate semialdehyde; 4-Aminobutanoate; D-Glucosamine 6-phosphate; D-Aspartate; N-Carbamoyl-L-aspartate; 2-Oxoglutaramate; N-Acetyl-L-aspartate; 2-Oxosuccinamate; 5-Phosphoribosylamine; N-(L-Arginino)succinate; N6-(1,2-Dicarboxyethyl)-AMP; (S)-1-Pyrroline-5-carboxylate; N-Acetylaspartylglutamate; beta-Citryl-L-glutamate; N-Acetylaspartylglutamylglutamate

Related pathways:
* Glycolysis / Gluconeogenesis; Citrate cycle (TCA cycle); Arginine biosynthesis; Purine metabolism; Pyrimidine metabolism; Glycine, serine and threonine metabolism; Monobactam biosynthesis; Lysine biosynthesis; Arginine and proline metabolism; Histidine metabolism; beta-Alanine metabolism; Cyanoamino acid metabolism; D-Amino acid metabolism; Glutathione metabolism; Amino sugar and nucleotide sugar metabolism; Pyruvate metabolism; Glyoxylate and dicarboxylate metabolism; Butanoate metabolism; C5-Branched dibasic acid metabolism; Nicotinate and nicotinamide metabolism; Pantothenate and CoA biosynthesis; Porphyrin metabolism; Nitrogen metabolism
